One subsystem of KBase model GCF_000317025.1, a genome-scale metabolic model of Pleurocapsa sp. PCC 7327: 16 reactions and 17 genes.
The model file names no subsystems; reactions are grouped by the subsystem or pathway that their identifiers have in BiGG, VMH, KEGG or MetaCyc, so a group may be only a fragment of its pathway.

1. Tetrahydrobiopterin:NADP+ oxidoreductase, EC 1.1.1.153
   NADP + Tetrahydrobiopterin ⇌ NADPH + H+ + 6-Lactoyl-5,6,7,8-tetrahydropterin  (cytosol)
   Genes: PLE7327_RS09140
   KEGG R01813

2. 6-Lactoyl-5,6,7,8-tetrahydropterin:NADP+ 2'-oxidoreductase, EC 1.1.1.153, 1.1.1.220
   NADP + 6-Lactoyl-5,6,7,8-tetrahydropterin ⇌ NADPH + H+ + 6-Pyruvoyltetrahydropterin  (cytosol)
   Genes: PLE7327_RS09140
   KEGG R04285

3. 2-amino-4-hydroxy-6-(erythro-1,2,3-trihydroxypropyl) dihydropteridine triphosphate lyase, EC 4.2.3.12
   7,8-Dihydroneopterin 3'-triphosphate ⇌ Triphosphate + 6-Pyruvoyltetrahydropterin  (cytosol)
   Genes: PLE7327_RS10480
   KEGG R04286

4. chorismate:L-glutamine aminotransferase, EC 2.6.1.85
   L-Glutamine + Chorismate ⇌ L-Glutamate + ADC  (cytosol)
   Genes: PLE7327_RS07120 or PLE7327_RS13460
   KEGG R01716

5. 7,8-dihydropteroate:L-glutamate ligase (ADP-forming), EC 6.3.2.12, 6.3.2.17
   ATP + L-Glutamate + Dihydropteroate → ADP + Phosphate + H+ + Dihydrofolate  (cytosol)
   Genes: PLE7327_RS14235
   KEGG R02237

6. Tetrahydrofolate:L-glutamate gamma-ligase (ADP-forming), EC 6.3.2.17
   ATP + L-Glutamate + Tetrahydrofolate → ADP + Phosphate + H+ + THF-L-glutamate  (cytosol)
   Genes: PLE7327_RS14235
   KEGG R00942

7. 4-amino-4-deoxychorismate pyruvate-lyase, EC 4.1.3.38
   ADC → Pyruvate + H+ + ABEE  (cytosol)
   Genes: PLE7327_RS17630
   KEGG R05553

8. 2-amino-4-hydroxy-6-hydroxymethyl-7,8-dihydropteridine-diphosphate:4-aminobenzoate 2-amino-4-hydroxydihydropteridine-6-methenyltransferase, EC 2.5.1.15
   ABEE + 2-Amino-4-hydroxy-6-hydroxymethyl-7-8-dihydropteridinediphosphate → PPi + H+ + Dihydropteroate  (cytosol)
   Genes: PLE7327_RS06125
   KEGG R03067

9. 2-amino-4-hydroxy-6-hydroxymethyl-7,8-dihydropteridine:4-aminobenzoate 2-amino-4-hydroxydihydropteridine-6-methenyltransferase, EC 2.5.1.15
   ABEE + 6-hydroxymethyl dihydropterin ⇌ H2O + Dihydropteroate  (cytosol)
   Genes: PLE7327_RS06125
   KEGG R03066

10. GTP 8,9-hydrolase, EC 3.5.4.16
   H2O + GTP → Formamidopyrimidine nucleoside triphosphate  (cytosol)
   Genes: PLE7327_RS18540 and PLE7327_RS09135
   KEGG R00428

11. formamidopyrimidine nucleoside triphosphate amidohydrolase, EC 3.5.4.16
   H2O + Formamidopyrimidine nucleoside triphosphate ⇌ Formate + H+ + 2,5-Diaminopyrimidine nucleoside triphosphate  (cytosol)
   Genes: PLE7327_RS18540 and PLE7327_RS09135
   KEGG R05046

12. 2,5-Diaminopyrimidine nucleoside triphosphate mutase, EC 3.5.4.16
   2,5-Diaminopyrimidine nucleoside triphosphate ⇌ 2,5-Diamino-6-(5'-triphosphoryl-3',4'-trihydroxy-2'-oxopentyl)- amino-4-oxopyrimidine  (cytosol)
   Genes: PLE7327_RS18540 and PLE7327_RS09135
   KEGG R05048

13. 2-Amino-4-hydroxy-6-(erythro-1,2,3-trihydroxypropyl) dihydropteridine triphosphate hydrolase, EC 3.5.4.16
   2,5-Diamino-6-(5'-triphosphoryl-3',4'-trihydroxy-2'-oxopentyl)- amino-4-oxopyrimidine → H2O + 7,8-Dihydroneopterin 3'-triphosphate  (cytosol)
   Genes: PLE7327_RS18540 and PLE7327_RS09135
   KEGG R04639

14. 2-Amino-4-hydroxy-6-(erythro-1,2,3-trihydroxypropyl) dihydropteridine triphosphate phosphohydrolase (alkaline optimum), EC 3.1.3.1
   3 H2O + 7,8-Dihydroneopterin 3'-triphosphate → 3 Phosphate + 3 H+ + Dihydroneopterin  (cytosol)
   Genes: PLE7327_RS20755 and PLE7327_RS15355 and PLE7327_RS18735 and PLE7327_RS22960 and PLE7327_RS22625 and PLE7327_RS02765
   KEGG R04620

15. 2-amino-4-hydroxy-6-(D-erythro-1,2,3-trihydroxypropyl)-7,8-dihydropteridine glycolaldehyde-lyase, EC 4.1.2.25
   Dihydroneopterin ⇌ Glycolaldehyde + 6-hydroxymethyl dihydropterin  (cytosol)
   Genes: PLE7327_RS15660
   KEGG R03504

16. ATP:2-amino-4-hydroxy-6-hydroxymethyl-7,8-dihydropteridine 6'-pyrophosphotransferase, EC 2.7.6.3
   ATP + 6-hydroxymethyl dihydropterin ⇌ AMP + H+ + 2-Amino-4-hydroxy-6-hydroxymethyl-7-8-dihydropteridinediphosphate  (cytosol)
   Genes: PLE7327_RS05180
   KEGG R03503

Subsystem: Folate biosynthesis